Rnf5
Organism: Mus musculus (translated from human by orthology)
Identifier: O35445
Protein name: E3 ubiquitin-protein ligase RNF5

Regulation collected from pathway and interaction resources:
Hspa8 (Heat shock cognate 71 kDa protein) activates Rnf5 [SIGNOR; PMID 21148293]
Tgfbr1 (TGF-beta receptor type-1) acts on Rnf5 [HPRD, PhosphoPoint; PMID 15761153]
E2f4 (Transcription factor E2F4) regulates transcription of Rnf5 [HTRIdb; PMID 17531812]
Binding partners, no direction known: Abhd16a [HPRD, HuRI, IntAct, SPIKE; PMID 14667819, 25416956, 32296183, 16189514]; Cyb561a3 [HuRI, IntAct; PMID 25416956, 32296183]; Fhod1 [HPRD, SPIKE; PMID 14667819, 17145710]; Insig2 [HuRI, IntAct; PMID 25416956, 32296183]; Rhbdd1 [HINT, HuRI, IntAct; PMID 33961781, 32296183]; Rnf185 [HINT, IntAct; PMID 33961781, 25416956]; Rnf5 [BioGRID, HINT, HuRI, IntAct; PMID 11329381, 20152160, 36074076, 25416956, 32296183]; Slc1a1 [HuRI, IntAct; PMID 25416956, 32296183]; Slc38a7 [HuRI, IntAct; PMID 25416956, 32296183]; Ubc [DIP, HINT; PMID 17206147, 20152160, 11329381, 12861019]; Ube2d1 [HuRI, IntAct; PMID 19549727, 25416956, 32296183]; Ube2d2 [DIP, HINT, HPRD, HuRI, IntAct, Lit-BM-17, SPIKE; PMID 20152160, 29643511, 36074076, 14667819, 19549727, 32296183, 17145710]; Ube2d3 [BioGRID, HINT, HPRD, HuRI, IntAct, Lit-BM-17, SPIKE; PMID 36737599, 14667819, 19549727, 25416956, 32296183, 16189514]; Ube2e1 [HPRD, Lit-BM-17, SPIKE; PMID 14667819, 19549727, 17145710]; Ube2e2 [HuRI, IntAct; PMID 19549727, 25416956, 32296183]; Ube2e3 [HINT, HPRD, HuRI, IntAct, Lit-BM-17, SPIKE; PMID 15545318, 14667819, 19549727, 25416956, 31515488, 32296183, 16713569]; Ube2k [HuRI, IntAct; PMID 25416956, 32296183, 32814053]; Yipf2 [HuRI, IntAct; PMID 25416956, 32296183]